EMBL GEMs Hymenobacter gelipurpurascens DSM 11116: Alanine and Aspartate Metabolism
Organism: Hymenobacter gelipurpurascens DSM 11116
8 reactions and 11 genes.
The model file names no subsystems; reactions are grouped by the subsystem or pathway that their identifiers have in BiGG, VMH, KEGG or MetaCyc, so a group may be only a fragment of its pathway.

- L-Alanine ⇌ D-Alanine in the cytosol. Alanine racemase (EC 5.1.1.1), encoded by WP_088845388.1.
- 2-Oxoglutarate + L-Alanine ⇌ L-Glutamate + Pyruvate in the cytosol. L-alanine transaminase (EC 2.6.1.2), encoded by WP_088843477.1 or WP_088844825.1.
- 2-Oxoglutarate + L-Aspartate ⇌ L-Glutamate + Oxaloacetate in the cytosol. Aspartate transaminase (EC 2.6.1.1), encoded by WP_088842330.1 or WP_088843087.1 or WP_088843477.1 or WP_088844461.1 or WP_088844825.1.
- L-Asparagine + H2O → L-Aspartate + Ammonium in the periplasm. L-asparaginase (EC 3.5.1.38), encoded by WP_088843701.1.
- L-Asparagine + H2O → L-Aspartate + Ammonium in the cytosol. L-asparaginase (EC 3.5.1.38), encoded by WP_088841878.1 or WP_088843701.1.
- L-Aspartate + ATP + L-Glutamine + H2O → AMP + L-Asparagine + L-Glutamate + H+ + Diphosphate in the cytosol. Asparagine synthase (glutamine-hydrolysing) (EC 6.3.5.4), encoded by WP_088843313.1.
- L-Aspartate + ATP + Ammonium → AMP + L-Asparagine + H+ + Diphosphate in the cytosol. Asparagine synthetase (EC 6.3.1.1), encoded by WP_088841610.1.
- L-Aspartate → Fumarate + Ammonium in the cytosol. L-aspartase (EC 4.3.1.1), encoded by WP_088842959.1.

Genes: WP_088845388.1, WP_088843477.1, WP_088844825.1, WP_088841878.1, WP_088843701.1, WP_088843313.1, WP_088841610.1, WP_088842959.1, WP_088842330.1, WP_088843087.1, WP_088844461.1